Solute transport > carrier-mediated transport > MFS superfamily > DHA-1 family > phosphate transporter (PHT5)
Dioscorea dumetorum, MapMan bin assignment (PLAZA 5.0)

Identifier: 24.2.2.2.3
Parent bin: Solute transport > carrier-mediated transport > MFS superfamily > DHA-1 family

Genes assigned to this bin (5):
- DDU205G0009
- DDU469G0297
- DDU273G0124
- DDU681G0245
- DDU367G0004
